Fatty acid biosynthesis in Bythopirellula polymerisocia

Class: Lipid metabolism. Proteins placed by automatic annotation (unreviewed entries).

Member: beta-ketoacyl-[acyl-carrier-protein] synthase III (EC 2.3.1.180). Genes: fabHA (Pla144_12090, A0A5C6CZX0)
  malonyl-[ACP] + acetyl-CoA + H(+) = 3-oxobutanoyl-[ACP] + CO2 + CoA [RHEA:12080]
Member: 3-oxoacyl-[acyl-carrier-protein] reductase (EC 1.1.1.100). Genes: fabG_8 (Pla144_44290, A0A5C6CCW1)
  a (3R)-hydroxyacyl-[ACP] + NADP(+) = a 3-oxoacyl-[ACP] + NADPH + H(+) [RHEA:17397]
Member: beta-ketoacyl-[acyl-carrier-protein] synthase I (EC 2.3.1.41); beta-ketoacyl-[acyl-carrier-protein] synthase II (EC 2.3.1.179). Genes: fabF_4 (Pla144_44310, A0A5C6CEM8), fabF_2 (Pla144_06450, A0A5C6D109)
  a fatty acyl-[ACP] + malonyl-[ACP] + H(+) = a 3-oxoacyl-[ACP] + holo-[ACP] + CO2 [RHEA:22836]
  (9Z)-hexadecenoyl-[ACP] + malonyl-[ACP] + H(+) = 3-oxo-(11Z)-octadecenoyl-[ACP] + holo-[ACP] + CO2 [RHEA:55040]
Other members. Genes: acpP_3 (Pla144_44300, A0A5C6CB32), accB (Pla144_35320, A0A5C6CNL5)
